Organism: Liquorilactobacillus cacaonum DSM 21116. Proteins placed by automatic annotation (unreviewed entries).

Sub-pathway: malonyl-CoA from acetyl-CoA
Step 1 of 1: biotin carboxylase (EC 6.3.4.14). Genes: FC80_GL001202 (A0A0R2CEZ7)
  N(6)-biotinyl-L-lysyl-[protein] + hydrogencarbonate + ATP = N(6)-carboxybiotinyl-L-lysyl-[protein] + ADP + phosphate + H(+) [RHEA:13501]
Step 1 of 1: acetyl-CoA carboxytransferase (EC 2.1.3.15). Genes: FC80_GL001200 (A0A0R2CPI1), accD (FC80_GL001201, A0A0R2CPY2)
  N(6)-carboxybiotinyl-L-lysyl-[protein] + acetyl-CoA = N(6)-biotinyl-L-lysyl-[protein] + malonyl-CoA [RHEA:54728]

Pathway: malonyl-CoA biosynthesis (lipid metabolism) in Liquorilactobacillus cacaonum DSM 21116.
